Organism: Secale cereale
Source: MapMan bin assignment (PLAZA 5.0)

Squalene synthase (2):
GWHGASIY029239, GWHGASIY043773

Squalene epoxidase (1):
GWHGASIY038261

Synthase (4):
GWHGASIY031018, GWHGASIY017862, GWHGASIY021589, GWHGASIY021544

MapMan bin: Secondary metabolism > terpenoids > cycloartenol biosynthesis
Identifier: 9.1.5
Parent bin: Secondary metabolism > terpenoids
Child terms with annotated genes: Secondary metabolism > terpenoids > cycloartenol biosynthesis > squalene synthase (2); Secondary metabolism > terpenoids > cycloartenol biosynthesis > squalene epoxidase (1); Secondary metabolism > terpenoids > cycloartenol biosynthesis > cycloartenol synthase (4)
